Organism: Thalassobius vesicularis. Proteins placed by automatic annotation (unreviewed entries).

Other members. Genes: cobA (E7681_14100, A0A4S3MA52), cobA (E7681_06775, A0A4S3MCC8)

Pathway: siroheme biosynthesis (porphyrin-containing compound metabolism) in Thalassobius vesicularis.
